Phosphatidylethanolamine biosynthesis in Psychroflexus torquis ATCC 700755

Class: Phospholipid metabolism. Proteins placed by automatic annotation (unreviewed entries).

Sub-pathway: phosphatidylethanolamine from CDP-diacylglycerol
Step 2 of 2: phosphatidylserine decarboxylase (EC 4.1.1.65). Genes: psd (P700755_000390, K4IAF5)
  a 1,2-diacyl-sn-glycero-3-phospho-L-serine + H(+) = a 1,2-diacyl-sn-glycero-3-phosphoethanolamine + CO2 [RHEA:20828]
